One subsystem of EMBL GEMs Nocardiopsis ganjiahuensis DSM 45031, a genome-scale metabolic model of Nocardiopsis ganjiahuensis DSM 45031: 7 reactions and 6 genes.
The model file names no subsystems; reactions are grouped by the subsystem or pathway that their identifiers have in BiGG, VMH, KEGG or MetaCyc, so a group may be only a fragment of its pathway.

- N2-Acetyl-L-ornithine + H2O -> Acetate + L Ornithine in the cytosol. Acetylornithine deacetylase (EC 3.5.1.14, 3.5.1.16), encoded by WP_017588249.1.
- 2-Oxoglutarate + L Ornithine -> L-Glutamate + L-Glutamate 5-semialdehyde in the cytosol. Ornithine transaminase (EC 2.6.1.13), encoded by WP_017589392.1.
- L-Arginine + H2O -> Urea + L Ornithine in the cytosol. Arginase (EC 3.5.3.1), encoded by WP_017584747.1.
- D-Alanyl-D-alanine + H2O -> 2 D-Alanine in the extracellular space. D alanyl aminopeptidase (EC 3.4.13.22), encoded by WP_017588831.1.
- Reduced glutathione + H2O <-> Cys-Gly + L-Glutamate in the extracellular space. Gamma glutamyltransferase (EC 3.4.19, 3.4.19.13), encoded by WP_017586781.1.
- H2O + 4-Imidazolone-5-propanoate -> N-Formimidoyl-L-glutamate in the cytosol. Imidazolonepropionase (EC 3.5.2, 3.5.2.7), encoded by WP_017589777.1.
- L-Cysteate -> CO2 + Taurine in the cytosol. Sulfinoalanine decarboxylase (EC 4.1.1.15, 4.1.1.29), no gene assigned.

Subsystem: Amino acids and related molecules